Pathway: Homologous recombination - Candidatus Mycoplasma haematominutum
KEGG pathway mhb03440
Organism: Candidatus Mycoplasma haematominutum (Prokaryotes > Bacteria > Mycoplasmatota > Mycoplasma)
Genes are placed on KEGG's reference pathway by orthology. The organism may not use every step.
Class: Genetic Information Processing > Replication and repair

Homologous recombination (HR) is essential for the accurate repair of DNA double-strand breaks (DSBs), potentially lethal lesions. HR takes place in the late S-G2 phase of the cell cycle and involves the generation of a single-stranded region of DNA, followed by strand invasion, formation of a Holliday junction, DNA synthesis using the intact strand as a template, branch migration and resolution. It is investigated that RecA/Rad51 family proteins play a central role. The breast cancer susceptibility protein Brca2 and the RecQ helicase BLM (Bloom syndrome mutated) are tumor suppressors that maintain genome integrity, at least in part, through HR.

## Genes
- ssb (MHM_00160): single-stranded DNA-binding protein [K03111]
- recA (MHM_05050): recombinase A [K03553]
- ruvA (MHM_04980): Holliday junction DNA helicase RuvA [K03550]
- ruvB (MHM_04990): Holliday junction DNA helicase RuvB [K03551; EC 5.6.2.4]
- dnaE (MHM_01590): DNA polymerase III, alpha subunit [K02337; EC 2.7.7.7]
- polC (MHM_01830): DNA polymerase III, polC-type [K03763; EC 2.7.7.7]
- dnaX (MHM_05340): DNA polymerase III, subunits gamma and tau [K02343; EC 2.7.7.7]
